Pathway: Wnt signaling pathway - Clarias gariepinus (North African catfish)
KEGG pathway cgar04310
Organism: Clarias gariepinus (North African catfish) (Eukaryotes > Animals > Fishes > Siluriformes)
Genes are placed on KEGG's reference pathway by orthology. The organism may not use every step.
Class: Environmental Information Processing > Signal transduction

Interactions and regulation (reference wiring, genes placed by orthology):
  rspo1/rspo2/rspo3 is linked to lgr4/lgr6/128534274 [LGR5] (relation type not given).
  rspo1/rspo2/rspo3 inhibits 128511776 [RNF43] and znrf3.
  znrf3 inhibits fzd2 group (fzd2, fzd3a, fzd3b, fzd4, fzd8a, fzd5, fzd6, fzd7a, fzd7b, fzd9a, fzd9b, fzd10).
  fzd2 group acts indirectly on dvl1a group (dvl1a, dvl3a, dvl2, 128527691 [DVL]).
  dvl1a group inhibits gsk3bb/gsk3ba.
  dvl1a group binds csnk2a4 group (csnk2a4, csnk2a1, csnk2a2b, csnk2a2a, csnk2b, zgc:86598).
  gsk3bb/gsk3ba binds gbp.
  gsk3bb/gsk3ba inhibits ctnnb1/128544436 [CTNNB1] by phosphorylation.
  gbp binds dvl1a group.
  ctnnb1/128544436 [CTNNB1] activates tcf7/tcf7l2/lef1.
  tcf7/tcf7l2/lef1 induces expression of myca/mycb, june/jun/128507667 [JUN], ccnd1 group (ccnd1, ccnd2a, ccnd2b, ccnd3) and pparda/ppardb.
  128511776 [RNF43] inhibits fzd2 group.
  porcnl/porcn activates wnt2ba group (wnt2ba, wnt2, wnt2bb, wnt4, wnt4b, wnt5a, wnt5b, wnt6b, wnt6a, wnt7ab, wnt7aa, wnt7bb, wnt7ba, wnt9a, wnt9b, wnt10b, wnt10a, wnt11f2, wnt11, wnt16, wnt1).
  wnt2ba group activates fzd2 group and lrp5/lrp6.
  lrp5/lrp6 binds fzd2 group.
  dand5 inhibits wnt2ba group.
  notum2/notum1b inhibits wnt2ba group.
  sfrp1b group (sfrp1b, sfrp1a, sfrp2, sfrp2l, frzb) inhibits wnt2ba group and fzd2 group.
  prkacab group (prkacab, prkacaa, prkacbb, prkacba) binds psen1.
  prkacab group inhibits gsk3bb/gsk3ba.
  prkacab group phosphorylates ctnnb1/128544436 [CTNNB1].
  psen1 activates ctnnb1/128544436 [CTNNB1].
  csnk1a1 binds axin1 group (axin1, axin2, 128506853 [AXIN1], 128527085 [AXIN2]) and ctnnb1/128544436 [CTNNB1].
  axin1 group binds csnk1e, dvl1a group, gsk3bb/gsk3ba, apc2/apc and ctnnb1/128544436 [CTNNB1].
  apc2/apc binds ctnnb1/128544436 [CTNNB1] and dvl1a group.
  lzts2a/lzts2b inhibits ctnnb1/128544436 [CTNNB1].
  map3k7 phosphorylates nlk2/nlk1.
  nlk2/nlk1 inhibits tcf7/tcf7l2/lef1 by phosphorylation.
  chd8 inhibits ctnnb1/128544436 [CTNNB1].
  128526493 [RUVBL1] binds tcf7/tcf7l2/lef1 and ctnnb1/128544436 [CTNNB1].
  smad4b group (smad4b, smad10a, smad10b, smad4a) activates tcf7/tcf7l2/lef1.
  ep300b/crebbpa/ep300a binds tcf7/tcf7l2/lef1.
  wif1 inhibits wnt2ba group.
  dkk1a group (dkk1a, dkk2, dkk1b, 128510159 [DKK1_2_4]) inhibits lrp5/lrp6.
  sost inhibits lrp5/lrp6.
  bambib/bambia activates lrp5/lrp6 and fzd2 group by binding.
  bambib/bambia activates dvl1a group.
  nkd2b/nkd1 activates dvl1a group.
  nkd2b/nkd1 inhibits dvl1a group.
  dvl1a group acts indirectly on rac1b group (rac1b, rac2, rac3a, 128541292 [RAC1]).
  dvl1a group binds vangl2/vangl1/128506209 [VANGL] and prickle2b group (prickle2b, prickle1a, prickle3, prickle2a).
  prickle2b group binds vangl2/vangl1/128506209 [VANGL].
  rac1b group activates mapk10 group (mapk10, mapk9, mapk8a, mapk8b).
  senp2 inhibits dvl1a group.
  tp53/128529631 [TP53] acts indirectly on siah1.
  siah1 binds cacybp and ctnnb1/128544436 [CTNNB1].
  cacybp binds skp1.
  skp1 binds tbl1xr1b/tbl1xr1a.
  tbl1xr1b/tbl1xr1a binds apc2/apc.
  tbl1xr1b/tbl1xr1a ubiquitinates ctnnb1/128544436 [CTNNB1].
  apc2/apc binds skp1.
  fbxw11b/fbxw11a ubiquitinates ctnnb1/128544436 [CTNNB1].
  fbxw11b/fbxw11a binds skp1.
  skp1 binds cul1a/cul1b.
  cul1a/cul1b binds rbx1.
  ctnnbip1 inhibits ctnnb1/128544436 [CTNNB1].
  mcc inhibits ccar2.
  ccar2 inhibits sirt1.
  sirt1 inhibits ctnnb1/128544436 [CTNNB1].
  sox17 inhibits tcf7/tcf7l2/lef1.
  ctbp2a group (ctbp2a, ctbp2l, 128531626 [CTBP], 128532058 [CTBP]) inhibits tcf7/tcf7l2/lef1.
  tle3b group (tle3b, tle3a, tle2b, tle2a) inhibits tcf7/tcf7l2/lef1.
  ctnnd2a/ctnnd2b inhibits tcf7/tcf7l2/lef1.
  rhoac group (rhoac, rhoca, rhocb, rhoaa, rhoab, 128511466 [RHOA]) acts indirectly on mapk10 group.
  rhoac group dissociates from daam1b/daam2/daam1a.
  rhoac group activates rock2a/128510495 [ROCK2].
  daam1b/daam2/daam1a binds dvl1a group.
  wnt11f2/wnt11 activates fzd2 group.
  fzd2 group binds gpc4, ror1/ror2 and ryk.
  invs binds dvl1a group.
  wnt5a/wnt5b activates fzd2 group.
  fzd2 group acts indirectly on plcb3/128514698 [PLCB]/128535598 [PLCB].
  plcb3/128514698 [PLCB]/128535598 [PLCB] is linked to camk2b2 group (camk2b2, camk2a, camk2d2, camk2b1, camk2g2, camk2d1, camk2g1), ppp3ca group (ppp3ca, ppp3cca, ppp3cb, ppp3ccb, ppp3r1b, ppp3r1a, 128506827 [PPP3C]) and prkcaa group (prkcaa, prkcab, prkcba, prkcbb, prkcg) via Calcium cation.
  ppp3ca group dephosphorylates nfatc1 group (nfatc1, nfatc2a, nfatc3b, nfatc3a, nfatc4, 128512774 [NFATC1], 128526890 [NFATC2]).

Genes:
  porcnl (128529648): O-palmitoleoyl transferase [K00181; EC 2.3.1.250]
  porcn (128530439): O-palmitoleoyl transferase [K00181; EC 2.3.1.250]
  wnt2ba (128527081): wingless-type MMTV integration site family, member 2 [K00182]
  wnt2 (128527819): wingless-type MMTV integration site family, member 2 [K00182]
  wnt2bb (128530303): wingless-type MMTV integration site family, member 2 [K00182]
  wnt4 (128511565): wingless-type MMTV integration site family, member 4 [K00408]
  wnt4b (128520307): wingless-type MMTV integration site family, member 4 [K00408]
  wnt5a (128530520): wingless-type MMTV integration site family, member 5 [K00444]
  wnt5b (128534088): wingless-type MMTV integration site family, member 5 [K00444]
  wnt6b (128524282): wingless-type MMTV integration site family, member 6 [K00445]
  wnt6a (128526772): wingless-type MMTV integration site family, member 6 [K00445]
  wnt7ab (128510426): wingless-type MMTV integration site family, member 7 [K00572]
  wnt7aa (128510920): wingless-type MMTV integration site family, member 7 [K00572]
  wnt7bb (128517435): wingless-type MMTV integration site family, member 7 [K00572]
  wnt7ba (128534253): wingless-type MMTV integration site family, member 7 [K00572]
  wnt9a (128531438): wingless-type MMTV integration site family, member 9 [K01064]
  wnt9b (128544814): wingless-type MMTV integration site family, member 9 [K01064]
  wnt10b (128510496): wingless-type MMTV integration site family, member 10 [K01357]
  wnt10a (128524701): wingless-type MMTV integration site family, member 10 [K01357]
  wnt11f2 (128511821): wingless-type MMTV integration site family, member 11 [K01384]
  wnt11 (128545702): wingless-type MMTV integration site family, member 11 [K01384]
  wnt16 (128534327): wingless-type MMTV integration site family, member 16 [K01558]
  dand5 (128506146): cerberus 1 [K01645]
  wif1 (128534372): WNT inhibitory factor 1 [K01691]
  apc2 (128542979): adenomatosis polyposis coli protein [K02085]
  apc (128545518): adenomatosis polyposis coli protein [K02085]
  ctnnb1 (128520149): catenin beta 1 [K02105]
  128544436: catenin beta 1 [K02105]
  128506853: axin 1 [K02157]
  axin1 (128519657): axin 1 [K02157]
  128510159: dickkopf 1/2/4 [K02165]
  dkk1a (128529274): dickkopf 1/2/4 [K02165]
  dkk2 (128529459): dickkopf 1/2/4 [K02165]
  dkk1b (128541501): dickkopf 1/2/4 [K02165]
  sfrp1b (128505441): secreted frizzled-related protein 1 [K02166]
  sfrp1a (128509467): secreted frizzled-related protein 1 [K02166]
  sfrp2 (128517110): secreted frizzled-related protein 2 [K02176]
  sfrp2l (128532761): secreted frizzled-related protein 2 [K02176]
  fzd2 (128544358): frizzled 2 [K02235]
  fzd3a (128514817): frizzled 3 [K02329]
  fzd3b (128536330): frizzled 3 [K02329]
  dvl1a (128510427): segment polarity protein dishevelled [K02353]
  dvl3a (128526748): segment polarity protein dishevelled [K02353]
  128527691: segment polarity protein dishevelled [K02353]
  dvl2 (128528502): segment polarity protein dishevelled [K02353]
  fzd4 (128533268): frizzled 4 [K02354]
  fzd8a (128519756): frizzled 5/8 [K02375]
  fzd5 (128523680): frizzled 5/8 [K02375]
  fzd6 (128514302): frizzled 6 [K02376]
  fzd7a (128524213): frizzled 1/7 [K02432]
  fzd7b (128526962): frizzled 1/7 [K02432]
  tcf7 (128507885): transcription factor 7 [K02620]
  prkcaa (128526302): classical protein kinase C alpha type [K02677; EC 2.7.11.13]
  prkcab (128544453): classical protein kinase C alpha type [K02677; EC 2.7.11.13]
  fzd9a (128512300): frizzled 9/10 [K02842]
  fzd9b (128527883): frizzled 9/10 [K02842]
  fzd10 (128530728): frizzled 9/10 [K02842]
  lrp5 (128531645): low density lipoprotein receptor-related protein 5/6 [K03068]
  lrp6 (128534292): low density lipoprotein receptor-related protein 5/6 [K03068]
  gsk3bb (128506536): glycogen synthase kinase 3 beta [K03083; EC 2.7.11.26]
  gsk3ba (128523985): glycogen synthase kinase 3 beta [K03083; EC 2.7.11.26]
  skp1 (128507866): S-phase kinase-associated protein 1 [K03094]
  gbp (128519916): frequently rearranged in advanced T-cell lymphomas 2 [K03096]
  csnk2a4 (128511224): casein kinase II subunit alpha [K03097; EC 2.7.11.1]
  zgc:86598 (128518908): casein kinase II subunit alpha [K03097; EC 2.7.11.1]
  csnk2a1 (128520396): casein kinase II subunit alpha [K03097; EC 2.7.11.1]
  csnk2a2b (128531998): casein kinase II subunit alpha [K03097; EC 2.7.11.1]
  csnk2a2a (128542950): casein kinase II subunit alpha [K03097; EC 2.7.11.1]
  csnk2b (128515688): casein kinase II subunit beta [K03115]
  wnt1 (128510482): wingless-type MMTV integration site family, member 1 [K03209]
  nkd2b (128513941): naked cuticle [K03213]
  nkd1 (128519608): naked cuticle [K03213]
  senp2 (128527263): sentrin-specific protease 2 (axin associating molecule) [K03345; EC 3.4.22.68]
  cul1a (128513144): cullin 1 [K03347]
  cul1b (128514092): cullin 1 [K03347]
  fbxw11b (128505546): F-box and WD-40 domain protein 1/11 [K03362]
  fbxw11a (128509336): F-box and WD-40 domain protein 1/11 [K03362]
  rbx1 (128516011): E3 ubiquitin-protein ligase RBX1 [K03868; EC 2.3.2.32]
  128534274: leucine-rich repeat-containing G protein-coupled receptor 5 [K04308]
  lgr4 (128519156): leucine-rich repeat-containing G protein-coupled receptor 4 [K04309]
  prkacab (128506501): protein kinase A [K04345; EC 2.7.11.11]
  prkacaa (128518749): protein kinase A [K04345; EC 2.7.11.11]
  prkacbb (128522721): protein kinase A [K04345; EC 2.7.11.11]
  prkacba (128542921): protein kinase A [K04345; EC 2.7.11.11]
  128506827: serine/threonine-protein phosphatase 2B catalytic subunit [K04348; EC 3.1.3.16]
  ppp3ca (128507992): serine/threonine-protein phosphatase 2B catalytic subunit [K04348; EC 3.1.3.16]
  ppp3cca (128509361): serine/threonine-protein phosphatase 2B catalytic subunit [K04348; EC 3.1.3.16]
  ppp3cb (128514682): serine/threonine-protein phosphatase 2B catalytic subunit [K04348; EC 3.1.3.16]
  ppp3ccb (128545386): serine/threonine-protein phosphatase 2B catalytic subunit [K04348; EC 3.1.3.16]
  myca (128513901): Myc proto-oncogene protein [K04377]
  mycb (128531578): Myc proto-oncogene protein [K04377]
  128527085: axin 2 [K04385]
  axin2 (128544755): axin 2 [K04385]
  128541292: Ras-related C3 botulinum toxin substrate 1 [K04392]
  rac1b (128544162): Ras-related C3 botulinum toxin substrate 1 [K04392]
  map3k7 (128509686): mitogen-activated protein kinase kinase kinase 7 [K04427; EC 2.7.11.25]
  mapk10 (128507295): mitogen-activated protein kinase 8/9/10 (c-Jun N-terminal kinase) [K04440; EC 2.7.11.24]
  mapk9 (128507970): mitogen-activated protein kinase 8/9/10 (c-Jun N-terminal kinase) [K04440; EC 2.7.11.24]
  mapk8a (128529461): mitogen-activated protein kinase 8/9/10 (c-Jun N-terminal kinase) [K04440; EC 2.7.11.24]
  mapk8b (128541086): mitogen-activated protein kinase 8/9/10 (c-Jun N-terminal kinase) [K04440; EC 2.7.11.24]
  128512774: nuclear factor of activated T-cells, cytoplasmic 1 [K04446]
  nfatc1 (128519415): nuclear factor of activated T-cells, cytoplasmic 1 [K04446]
  128507667: transcription factor AP-1 [K04448]
  june (128511754): transcription factor AP-1 [K04448]
  jun (128515304): transcription factor AP-1 [K04448]
  tp53 (128512170): tumor protein p53 [K04451]
  128529631: tumor protein p53 [K04451]
  nlk2 (128532603): nemo like kinase [K04468; EC 2.7.11.24]
  nlk1 (128545011): nemo like kinase [K04468; EC 2.7.11.24]
  tcf7l2 (128541072): transcription factor 7-like 2 [K04491]
  lef1 (128517000): lymphoid enhancer-binding factor 1 [K04492]
  ctnnbip1 (128510832): beta-catenin-interacting protein 1 (inhibitor of beta-catenin and Tcf-4) [K04493]
  chd8 (128510465): chromodomain helicase DNA binding protein 8 [K04494; EC 5.6.2.-]
  sox17 (128526484): transcription factor SOX17 (SOX group F) [K04495]
  128531626: C-terminal binding protein [K04496; EC 1.1.1.428]
  128532058: C-terminal binding protein [K04496; EC 1.1.1.428]
  ctbp2a (128535677): C-terminal binding protein [K04496; EC 1.1.1.428]
  ctbp2l (128541212): C-terminal binding protein [K04496; EC 1.1.1.428]
  tle3b (128518784): groucho [K04497]
  tle3a (128527599): groucho [K04497]
  tle2b (128542773): groucho [K04497]
  tle2a (128542877): groucho [K04497]
  ep300b (128515942): E1A/CREB-binding protein [K04498; EC 2.3.1.48]
  crebbpa (128518511): E1A/CREB-binding protein [K04498; EC 2.3.1.48]
  ep300a (128541382): E1A/CREB-binding protein [K04498; EC 2.3.1.48]
  128526493: ruvB-like 1 [K04499; EC 5.6.2.4]
  smad4b (128509621): mothers against decapentaplegic homolog 4 [K04501]
  smad10a (128515778): mothers against decapentaplegic homolog 4 [K04501]
  smad10b (128520361): mothers against decapentaplegic homolog 4 [K04501]
  smad4a (128545393): mothers against decapentaplegic homolog 4 [K04501]
  ccnd1 (128543235): G1/S-specific cyclin-D1 [K04503]
  pparda (128511227): peroxisome proliferator-activated receptor delta [K04504]
  ppardb (128529889): peroxisome proliferator-activated receptor delta [K04504]
  psen1 (128536230): presenilin 1 [K04505; EC 3.4.23.-]
  siah1 (128528287): E3 ubiquitin-protein ligase SIAH1 [K04506; EC 2.3.2.27]
  cacybp (128542443): calcyclin binding protein [K04507]
  tbl1xr1b (128528324): transducin (beta)-like 1 [K04508]
  tbl1xr1a (128542813): transducin (beta)-like 1 [K04508]
  128506209: vang-like [K04510]
  vangl2 (128524102): vang-like [K04510]
  vangl1 (128524308): vang-like [K04510]
  prickle2b (128511635): prickle [K04511]
  prickle1a (128513986): prickle [K04511]
  prickle3 (128530715): prickle [K04511]
  prickle2a (128530717): prickle [K04511]
  daam1b (128514943): dishevelled associated activator of morphogenesis [K04512]
  daam2 (128535498): dishevelled associated activator of morphogenesis [K04512]
  daam1a (128536286): dishevelled associated activator of morphogenesis [K04512]
  rhoac (128510179): Ras homolog gene family, member A [K04513]
  128511466: Ras homolog gene family, member A [K04513]
  rhoca (128527172): Ras homolog gene family, member A [K04513]
  rhocb (128529958): Ras homolog gene family, member A [K04513]
  rhoaa (128530222): Ras homolog gene family, member A [K04513]
  rhoab (128530370): Ras homolog gene family, member A [K04513]
  camk2b2 (128505501): calcium/calmodulin-dependent protein kinase (CaM kinase) II [K04515; EC 2.7.11.17]
  camk2a (128507417): calcium/calmodulin-dependent protein kinase (CaM kinase) II [K04515; EC 2.7.11.17]
  camk2d2 (128508400): calcium/calmodulin-dependent protein kinase (CaM kinase) II [K04515; EC 2.7.11.17]
  camk2b1 (128509157): calcium/calmodulin-dependent protein kinase (CaM kinase) II [K04515; EC 2.7.11.17]
  camk2g2 (128528984): calcium/calmodulin-dependent protein kinase (CaM kinase) II [K04515; EC 2.7.11.17]
  camk2d1 (128530377): calcium/calmodulin-dependent protein kinase (CaM kinase) II [K04515; EC 2.7.11.17]
  camk2g1 (128541111): calcium/calmodulin-dependent protein kinase (CaM kinase) II [K04515; EC 2.7.11.17]
  celsr1b (128531675): cadherin EGF LAG seven-pass G-type receptor 1 [K04600]
  celsr1a (128534197): cadherin EGF LAG seven-pass G-type receptor 1 [K04600]
  celsr2 (128511604): cadherin EGF LAG seven-pass G-type receptor 2 [K04601]
  celsr3 (128530774): cadherin EGF LAG seven-pass G-type receptor 3 [K04602]
  ror1 (128526049): receptor tyrosine kinase-like orphan receptor 1 [K05122; EC 2.7.10.1]
  ror2 (128545796): receptor tyrosine kinase-like orphan receptor 2 [K05123; EC 2.7.10.1]
  ryk (128526098): RYK receptor-like tyrosine kinase [K05128; EC 2.7.10.1]
  128514698: 1-phosphatidylinositol 4,5-bisphosphate phosphodiesterase beta-4-like isoform X1 [K05858; EC 3.1.4.11]
  plcb3 (128519258): 1-phosphatidylinositol 4,5-bisphosphate phosphodiesterase beta-3 [K05858; EC 3.1.4.11]
  128535598: 1-phosphatidylinositol 4,5-bisphosphate phosphodiesterase beta-1 isoform X1 [K05858; EC 3.1.4.11]
  ppp3r1b (128506647): serine/threonine-protein phosphatase 2B regulatory subunit [K06268]
  ppp3r1a (128529179): serine/threonine-protein phosphatase 2B regulatory subunit [K06268]
  rac2 (128544400): Ras-related C3 botulinum toxin substrate 2 [K07860]
  rac3a (128544336): Ras-related C3 botulinum toxin substrate 3 [K07861]
  gpc4 (128531757): (RefSeq) glypican-4 [K08110]
  lgr6 (128509954): leucine-rich repeat-containing G protein-coupled receptor 6 [K08399]
  csnk1a1 (128532032): casein kinase 1, alpha [K08957; EC 2.7.11.1]
  csnk1e (128541750): casein kinase 1, epsilon [K08960; EC 2.7.11.1]
  ccnd2a (128531619): G1/S-specific cyclin-D2 [K10151]
  ccnd2b (128534483): G1/S-specific cyclin-D2 [K10151]
  ccnd3 (128511439): G1/S-specific cyclin-D3 [K10152]
  bambib (128513150): BMP and activin membrane-bound inhibitor [K10162]
  bambia (128541225): BMP and activin membrane-bound inhibitor [K10162]
  sirt1 (128529316): NAD-dependent protein deacetylase sirtuin 1 [K11411; EC 2.3.1.286]
  128511776: E3 ubiquitin-protein ligase RNF43 [K15694; EC 2.3.2.27]
  znrf3 (128509832): E3 ubiquitin-protein ligase ZNRF3 [K16273; EC 2.3.2.27]
  sost (128541771): sclerostin [K16834]
  nfatc2a (128510483): nuclear factor of activated T-cells, cytoplasmic 2 [K17332]
  128526890: nuclear factor of activated T-cells, cytoplasmic 2 [K17332]
  nfatc3b (128508719): nuclear factor of activated T-cells, cytoplasmic 3 [K17333]
  nfatc3a (128518994): nuclear factor of activated T-cells, cytoplasmic 3 [K17333]
  nfatc4 (128531213): nuclear factor of activated T-cells, cytoplasmic 4 [K17334]
  128510495: Rho-associated protein kinase 2 [K17388; EC 2.7.11.39]
  rock2a (128528640): Rho-associated protein kinase 2 [K17388; EC 2.7.11.39]
  rspo1 (128520606): R-spondin 1 [K19471]
  invs (128513902): inversin [K19626]
  prkcba (128506244): classical protein kinase C beta type [K19662; EC 2.7.11.13]
  prkcbb (128544355): classical protein kinase C beta type [K19662; EC 2.7.11.13]
  prkcg (128520512): classical protein kinase C gamma type [K19663; EC 2.7.11.13]
  notum2 (128526905): O-palmitoleoyl-L-serine hydrolase [K19882; EC 3.1.1.98]
  notum1b (128542876): O-palmitoleoyl-L-serine hydrolase [K19882; EC 3.1.1.98]
  ankrd6b (128543481): ankyrin repeat domain-containing protein 6 [K21435]
  ccn4a (128518504): CCN family member 4 [K22471]
  ccn4b (128520296): CCN family member 4 [K22471]
  rspo2 (128519932): R-spondin 2 [K23097]
  rspo3 (128519866): R-spondin 3 [K23098]
  cby1 (128541137): protein chibby 1 [K23402]
  ctnnd2a (128514399): catenin delta-2 [K23491]
  ctnnd2b (128519906): catenin delta-2 [K23491]
  smad3a (128518835): mothers against decapentaplegic homolog 3 [K23605]
  smad3b (128527594): mothers against decapentaplegic homolog 3 [K23605]
  frzb (128524323): secreted frizzled-related protein 3 [K25481]
  ccdc88c (128535516): protein Daple [K25811]
  ccar2 (128545468): cell cycle and apoptosis regulator protein 2 [K25816]
  lzts2a (128529352): leucine zipper putative tumor suppressor 2 [K26471]
  lzts2b (128541423): leucine zipper putative tumor suppressor 2 [K26471]
  mcc (128512291): colorectal mutant cancer protein [K26734]
